One subsystem of EMBL GEMs Pseudomonas taeanensis MS 3, a genome-scale metabolic model of Pseudomonas taeanensis MS 3: 10 reactions and 17 genes.
The model file names no subsystems; reactions are grouped by the subsystem or pathway that their identifiers have in BiGG, VMH, KEGG or MetaCyc, so a group may be only a fragment of its pathway.

1. D-serine dehydrogenase
   NADP+ + D-Serine <=> 2-Aminomalonate semialdehyde + H+ + NADPH  (cytosol)
   Genes: WP_025163459.1

2. L-serine dehydrogenase, EC 1.1.1.276
   NADP+ + L-Serine <=> 2-Aminomalonate semialdehyde + H+ + NADPH  (cytosol)
   Genes: WP_025163459.1 or WP_025166750.1

3. Glycerate kinase, EC 2.7.1.31
   ATP + (R)-Glycerate => D-Glycerate 2-phosphate + ADP + H+  (cytosol)
   Genes: WP_025165630.1

4. Phosphoglycerate dehydrogenase, EC 1.1.1.95
   3-Phospho-D-glycerate + NAD+ => 3-Phosphohydroxypyruvate + H+ + NADH  (cytosol)
   Genes: WP_025163521.1 or WP_025167217.1

5. Phosphoserine transaminase, EC 2.6.1.52
   3-Phosphohydroxypyruvate + L-Glutamate => 2-Oxoglutarate + O-Phospho-L-serine  (cytosol)
   Genes: WP_025164922.1 or WP_025167336.1

6. Phosphoserine phosphatase (L-serine), EC 3.1.3.3
   H2O + O-Phospho-L-serine => Phosphate + L-Serine  (cytosol)
   Genes: WP_025163514.1 or WP_025164089.1 or WP_025164295.1

7. Glycine hydroxymethyltransferase, reversible, EC 2.1.2.1
   L-Serine + 5,6,7,8-Tetrahydrofolate <=> Glycine + H2O + 5,10-Methylenetetrahydrofolate  (cytosol)
   Genes: WP_025164451.1 or WP_025164867.1

8. L-serine deaminase, EC 4.3.1.19
   L-Serine => Ammonium + Pyruvate  (cytosol)
   Genes: WP_025163342.1 or WP_025163854.1 or WP_025164866.1

9. D-serine deaminase, EC 4.3.1.18
   D-Serine => Ammonium + Pyruvate  (cytosol)
   Genes: WP_025165176.1

10. L-threonine dehydrogenase, EC 1.1.1.103
   NAD+ + L-Threonine => L-2-Amino-3-oxobutanoate + H+ + NADH  (cytosol)
   Genes: WP_083491839.1

Subsystem: Glycine and Serine Metabolism